Subunit: IFI30
Organism: Homo sapiens

Predicted complexes listed under this subunit:
- IFI30, TXNDC17 [hu.MAP2]
- IFI30, DEPDC1B [hu.MAP2]